Pathway: ABC transporters - Echinicola strongylocentroti
KEGG pathway est02010
Organism: Echinicola strongylocentroti (Prokaryotes > Bacteria > Bacteroidota > Echinicola)
Derived from the reference map by orthology, which does not show that the pathway is active here.
Class: Environmental Information Processing > Membrane transport

Interactions and regulation (reference wiring, genes placed by orthology)
  Nitrate/Nitrite/Cyanate is linked to the complex of DN752_12855 [nrtD] + DN752_12860 [nrtC] + DN752_12865 [nrtB] + DN752_12870 [nrtA] (relation type not given).
  Lipopolysaccharide is linked to the complex of DN752_19015 [wzt] + DN752_19005 [wzm] (relation type not given).
  Molybdate is linked to the complex of DN752_07045 [modF] + DN752_19750 [modC] + modB + modA (relation type not given).
  Lipoprotein is linked to the complex of DN752_21195 [lolD] + DN752_13655 [lolC_E_F]/DN752_18245 [lolC_E_F] (relation type not given).
  Lipopolysaccharide is linked to the complex of lptB + DN752_15905 [lptG] + DN752_00390 [lptF] (relation type not given).
  Heme is linked to the complex of DN752_16925 [ccmA] + DN752_10895 [ccmB] + DN752_10630 [ccmC] (relation type not given).
  Phospholipid is linked to the complex of DN752_03905 [mlaF] + DN752_03910 [mlaE] + DN752_03900 [mlaD] (relation type not given).
  Zinc cation/Manganese/Fe2+ is linked to the complex of DN752_00270 [troB] + DN752_00280 [troD] + DN752_00275 [troC] + DN752_00265 [troA] (relation type not given).

Genes
  DN752_12870: nitrate ABC transporter substrate-binding protein [K15576]
  DN752_12865: ABC transporter permease [K15577]
  DN752_12860: ABC transporter ATP-binding protein [K15578; EC 7.3.2.4]
  DN752_12855: ABC transporter ATP-binding protein [K15579]
  modA (DN752_19735): molybdate ABC transporter substrate-binding protein [K02020]
  modB (DN752_19745): molybdate ABC transporter permease subunit [K02018]
  DN752_19750: ABC transporter ATP-binding protein [K02017; EC 7.3.2.5]
  DN752_07045: molybdenum ABC transporter ATP-binding protein [K05776]
  DN752_03900: MCE family protein [K02067]
  DN752_03910: ABC transporter permease [K02066]
  DN752_03905: ABC transporter ATP-binding protein [K02065]
  DN752_00265: metal ion ABC transporter substrate-binding protein [K11707]
  DN752_00275: zinc ABC transporter permease [K11708]
  DN752_00280: iron ABC transporter [K11709]
  DN752_00270: manganese ABC transporter ATP-binding protein [K11710; EC 7.2.2.5]
  DN752_19005: ABC transporter permease [K09690]
  DN752_19015: ABC transporter ATP-binding protein [K09691; EC 7.5.2.14]
  DN752_13655: ABC transporter permease [K09808]
  DN752_18245: ABC transporter permease [K09808]
  DN752_21195: lipoprotein-releasing system ATP-binding protein LolD [K09810; EC 7.6.2.-]
  DN752_10630: ABC transporter permease [K02195]
  DN752_10895: ABC transporter permease [K02194]
  DN752_16925: ABC transporter ATP-binding protein [K02193; EC 7.6.2.5]
  DN752_00390: hypothetical protein [K07091]
  DN752_15905: permease [K11720]
  lptB (DN752_13070): LPS export ABC transporter ATP-binding protein [K06861; EC 7.5.2.5]
  DN752_01755: ABC transporter permease [K09811]
  DN752_18510: phosphonate ABC transporter ATP-binding protein [K09812]
  DN752_14660: ABC transporter ATP-binding protein [K11085; EC 7.5.2.6]
  DN752_20060: ABC transporter ATP-binding protein [K11085; EC 7.5.2.6]
  DN752_14750: ABC transporter [K18889]
  DN752_14605: ABC transporter ATP-binding protein [K18890]
  DN752_14865: peptidase C39 [K20344]
  DN752_20645: peptidase C39 [K20344]
